A KEGG organism pathway
Organism: Hymenobacter sp. PAMC 26628 (Prokaryotes > Bacteria > Bacteroidota > Hymenobacter)
Derived from the reference map by orthology, which does not show that the pathway is active here.

## Reaction sequence 1 (genes listed for only part of it)
1. GTP => 2,5-Diamino-6-(5-phospho-D-ribosylamino)pyrimidin-4(3H)-one. GTP + 4 H2O <=> Formate + 2,5-Diamino-6-(5-phospho-D-ribosylamino)pyrimidin-4(3H)-one + 2 Orthophosphate (R00425, EC 3.5.4.25). Catalysed by 3,4-dihydroxy 2-butanone 4-phosphate synthase / GTP cyclohydrolase II: AXW84_10615.
2. 2,5-Diamino-6-(5-phospho-D-ribosylamino)pyrimidin-4(3H)-one => 5-Amino-6-(5'-phosphoribosylamino)uracil. 2,5-Diamino-6-(5-phospho-D-ribosylamino)pyrimidin-4(3H)-one + H2O <=> 5-Amino-6-(5'-phosphoribosylamino)uracil + Ammonia (R03459, EC 3.5.4.26). Catalysed by diaminohydroxyphosphoribosylaminopyrimidine deaminase / 5-amino-6-(5-phosphoribosylamino)uracil reductase: AXW84_21490.
3. 5-Amino-6-(5'-phosphoribosylamino)uracil => 5-Amino-6-(5'-phospho-D-ribitylamino)uracil. 5-Amino-6-(5'-phospho-D-ribitylamino)uracil + NADP+ <=> 5-Amino-6-(5'-phosphoribosylamino)uracil + NADPH + H+ (R03458, EC 1.1.1.193). Catalysed by diaminohydroxyphosphoribosylaminopyrimidine deaminase / 5-amino-6-(5-phosphoribosylamino)uracil reductase: AXW84_21490.
4. 5-Amino-6-(5'-phospho-D-ribitylamino)uracil => 5-Amino-6-(1-D-ribitylamino)uracil. Reaction R07280. No gene is listed for this step.
5. New starting compound: D-Ribulose 5-phosphate => L-3,4-Dihydroxybutan-2-one 4-phosphate. D-Ribulose 5-phosphate <=> L-3,4-Dihydroxybutan-2-one 4-phosphate + Formate (R07281, EC 4.1.99.12). Catalysed by 3,4-dihydroxy 2-butanone 4-phosphate synthase / GTP cyclohydrolase II: AXW84_10615.
6. 5-Amino-6-(1-D-ribitylamino)uracil + L-3,4-Dihydroxybutan-2-one 4-phosphate => 6,7-Dimethyl-8-(D-ribityl)lumazine. 5-Amino-6-(1-D-ribitylamino)uracil + L-3,4-Dihydroxybutan-2-one 4-phosphate <=> 6,7-Dimethyl-8-(D-ribityl)lumazine + 2 H2O + Orthophosphate (R04457, EC 2.5.1.78). Catalysed by 6,7-dimethyl-8-ribityllumazine synthase: AXW84_21080.
7. 6,7-Dimethyl-8-(D-ribityl)lumazine => Riboflavin. 2 6,7-Dimethyl-8-(D-ribityl)lumazine <=> Riboflavin + 5-Amino-6-(1-D-ribitylamino)uracil (R00066, EC 2.5.1.9). Catalysed by riboflavin synthase: AXW84_09720.
8. Riboflavin => FMN. ATP + Riboflavin <=> ADP + FMN (R00549, EC 2.7.1.26). Catalysed by riboflavin kinase / FMN adenylyltransferase: AXW84_15660.
9. FMN => FAD. ATP + FMN <=> Diphosphate + FAD (R00161, EC 2.7.7.2). Catalysed by riboflavin kinase / FMN adenylyltransferase: AXW84_15660.

## Further reactions
  Dimethylallyl diphosphate => Dimethylallyl phosphate. Dimethylallyl diphosphate + H2O <=> Dimethylallyl phosphate + Orthophosphate (R12896, EC 3.6.1.-). Catalysed by ADP-ribose diphosphatase: AXW84_11985.

The pathway described above: Riboflavin metabolism - Hymenobacter sp. PAMC 26628
KEGG pathway hyz00740
Class: Metabolism > Metabolism of cofactors and vitamins
